LOC105169048 targets
Sesamum indicum, PlantRegMap

Product: zinc-finger homeodomain protein 2
Method: promoter motif matches that lie in conserved elements or pass the FunTFBS conservation filter

Targets with a functional binding site (FunTFBS) (5):
LOC105172661, LOC105155682, LOC105176447, LOC105166391, TRNAP-CGG

Targets with a motif in a conserved element (12):
LOC105172369 LOC105162972 cemA LOC105163776 LOC105179729 TRNAS-UGA LOC105167428 LOC105161151 TRNAA-AGC LOC105180170 rps8 LOC105161721
